Isopentenyl diphosphate biosynthesis via mevalonate pathway in Eurystomus gularis

Class: Isoprenoid biosynthesis. Proteins placed by automatic annotation (unreviewed entries).

Sub-pathway: isopentenyl diphosphate from (R)-mevalonate
Step 1 of 3: mevalonate kinase (EC 2.7.1.36). Genes: Mvk (EURGUL_R08959, A0A7L4DJU1)
  (R)-mevalonate + ATP = (R)-5-phosphomevalonate + ADP + H(+) [RHEA:17065]

Not placed at a step:
Other members. Genes: Pmvk (EURGUL_R09964, A0A7L4DGG1)
